Organism: Sutterella wadsworthensis 2_1_59BFAA. Proteins placed by automatic annotation (unreviewed entries).

Member: tRNA (guanine(46)-N(7))-methyltransferase (EC 2.1.1.33). Genes: trmB (HMPREF9465_00473, K1JNT6)
  guanosine(46) in tRNA + S-adenosyl-L-methionine = N(7)-methylguanosine(46) in tRNA + S-adenosyl-L-homocysteine [RHEA:42708]

Pathway: N(7)-methylguanine-tRNA biosynthesis (trna modification) in Sutterella wadsworthensis 2_1_59BFAA.
